Organism: Legionella longbeachae NSW150. Proteins placed by automatic annotation (unreviewed entries).

Member: phosphogluconate dehydratase (EC 4.2.1.12). Genes: edd (LLO_2805, D3HLB9)
  6-phospho-D-gluconate = 2-dehydro-3-deoxy-6-phospho-D-gluconate + H2O [RHEA:17277]

Pathway: Entner-Doudoroff pathway (carbohydrate metabolism) in Legionella longbeachae NSW150.
